L-lysine degradation via saccharopine pathway in Kingella kingae ATCC 23330

Class: Amino-acid degradation. Proteins placed by automatic annotation (unreviewed entries).

Sub-pathway: glutaryl-CoA from L-lysine
Step 6 of 6: dihydrolipoyllysine-residue succinyltransferase (EC 2.3.1.61). Genes: sucB (HMPREF0476_1020, F5S737)
  N(6)-[(R)-dihydrolipoyl]-L-lysyl-[protein] + succinyl-CoA = N(6)-[(R)-S(8)-succinyldihydrolipoyl]-L-lysyl-[protein] + CoA [RHEA:15213]
